EMBL GEMs Noviherbaspirillum autotrophicum TSA66: Cell Envelope Biosynthesis
Organism: Noviherbaspirillum autotrophicum TSA66
122 reactions and 53 genes.
The model file names no subsystems; reactions are grouped by the subsystem or pathway that their identifiers have in BiGG, VMH, KEGG or MetaCyc, so a group may be only a fragment of its pathway.

1. 3-oxoacyl-[acyl-carrier-protein] reductase (n-C4:0), EC 1.1.1.100
   Acetoacetyl-ACP + H+ + NADPH <=> (3R)-3-Hydroxyacyl-[acyl-carrier protein] + NADP+  (cytosol)
   Genes: WP_040040170.1 or WP_040040754.1 or WP_040041013.1 or WP_040041223.1 or WP_040041347.1

2. 3-hydroxyacyl-[acyl-carrier-protein] dehydratase (n-C4:0), EC 4.2.1.58
   (3R)-3-Hydroxyacyl-[acyl-carrier protein] => But-2-enoyl-[acyl-carrier protein] + H2O  (cytosol)
   Genes: WP_040041253.1

3. Enoyl-[acyl-carrier-protein] reductase (NADH) (n-C4:0), EC 2.3.1.-
   But-2-enoyl-[acyl-carrier protein] + H+ + NADH => Butyryl-ACP (n-C4:0ACP) + NAD+  (cytosol)
   Genes: WP_040039732.1 or WP_040041795.1 or WP_094299033.1

4. 3-oxoacyl-[acyl-carrier-protein] synthase (n-C6:0), EC 2.3.1.86
   Butyryl-ACP (n-C4:0ACP) + H+ + Malonyl-[acyl-carrier protein] => 3-Oxohexanoyl-[acyl-carrier protein] + Acyl carrier protein + CO2  (cytosol)
   Genes: WP_040041345.1 or WP_040041424.1

5. 3-oxoacyl-[acyl-carrier-protein] reductase (n-C6:0), EC 2.3.1.86
   3-Oxohexanoyl-[acyl-carrier protein] + H+ + NADPH <=> (R)-3-Hydroxyhexanoyl-[acyl-carrier protein] + NADP+  (cytosol)
   Genes: WP_040040170.1 or WP_040040754.1 or WP_040041013.1 or WP_040041223.1 or WP_040041347.1

6. 3-hydroxyacyl-[acyl-carrier-protein] dehydratase (n-C6:0), EC 4.2.1.59
   (R)-3-Hydroxyhexanoyl-[acyl-carrier protein] => H2O + Trans-Hex-2-enoyl-[acyl-carrier protein]  (cytosol)
   Genes: WP_040041253.1

7. Enoyl-[acyl-carrier-protein] reductase (NADH) (n-C6:0), EC 2.3.1.-
   H+ + NADH + Trans-Hex-2-enoyl-[acyl-carrier protein] => Hexanoyl-ACP (n-C6:0ACP) + NAD+  (cytosol)
   Genes: WP_040039732.1 or WP_040041795.1 or WP_094299033.1

8. 3-oxoacyl-[acyl-carrier-protein] synthase (n-C8:0), EC 2.3.1.86
   H+ + Hexanoyl-ACP (n-C6:0ACP) + Malonyl-[acyl-carrier protein] => 3-Oxooctanoyl-[acyl-carrier protein] + Acyl carrier protein + CO2  (cytosol)
   Genes: WP_040041345.1 or WP_040041424.1

9. 3-oxoacyl-[acyl-carrier-protein] reductase (n-C8:0), EC 2.3.1.86
   3-Oxooctanoyl-[acyl-carrier protein] + H+ + NADPH <=> (R)-3-Hydroxyoctanoyl-[acyl-carrier protein] + NADP+  (cytosol)
   Genes: WP_040040170.1 or WP_040040754.1 or WP_040041013.1 or WP_040041223.1 or WP_040041347.1

10. 3-hydroxyacyl-[acyl-carrier-protein] dehydratase (n-C8:0), EC 4.2.1.59
   (R)-3-Hydroxyoctanoyl-[acyl-carrier protein] => H2O + Trans-Oct-2-enoyl-[acyl-carrier protein]  (cytosol)
   Genes: WP_040041253.1

11. Enoyl-[acyl-carrier-protein] reductase (NADH) (n-C8:0), EC 2.3.1.-
   H+ + NADH + Trans-Oct-2-enoyl-[acyl-carrier protein] => NAD+ + Octanoyl-ACP (n-C8:0ACP)  (cytosol)
   Genes: WP_040039732.1 or WP_040041795.1 or WP_094299033.1

12. 3-oxoacyl-[acyl-carrier-protein] synthase (n-C10:0), EC 2.3.1.86
   H+ + Malonyl-[acyl-carrier protein] + Octanoyl-ACP (n-C8:0ACP) => 3-Oxodecanoyl-[acyl-carrier protein] + Acyl carrier protein + CO2  (cytosol)
   Genes: WP_040041345.1 or WP_040041424.1

13. 3-oxoacyl-[acyl-carrier-protein] reductase (n-C10:0), EC 2.3.1.86
   3-Oxodecanoyl-[acyl-carrier protein] + H+ + NADPH <=> (R)-3-Hydroxydecanoyl-[acyl-carrier protein] + NADP+  (cytosol)
   Genes: WP_040040170.1 or WP_040040754.1 or WP_040041013.1 or WP_040041223.1 or WP_040041347.1

14. 3-hydroxyacyl-[acyl-carrier-protein] dehydratase (n-C10:0), EC 4.2.1.59
   (R)-3-Hydroxydecanoyl-[acyl-carrier protein] => H2O + Trans-Dec-2-enoyl-[acyl-carrier protein]  (cytosol)
   Genes: WP_040041253.1

15. Enoyl-[acyl-carrier-protein] reductase (NADH) (n-C10:0), EC 2.3.1.-
   H+ + NADH + Trans-Dec-2-enoyl-[acyl-carrier protein] => Decanoyl-ACP (n-C10:0ACP) + NAD+  (cytosol)
   Genes: WP_040039732.1 or WP_040041795.1 or WP_094299033.1

16. 3-oxoacyl-[acyl-carrier-protein] synthase (n-C12:0), EC 2.3.1.86
   Decanoyl-ACP (n-C10:0ACP) + H+ + Malonyl-[acyl-carrier protein] => 3-Oxododecanoyl-[acyl-carrier protein] + Acyl carrier protein + CO2  (cytosol)
   Genes: WP_040041345.1 or WP_040041424.1

17. 3-oxoacyl-[acyl-carrier-protein] reductase (n-C12:0), EC 2.3.1.86
   3-Oxododecanoyl-[acyl-carrier protein] + H+ + NADPH <=> (R)-3-Hydroxydodecanoyl-[acyl-carrier protein] + NADP+  (cytosol)
   Genes: WP_040040170.1 or WP_040040754.1 or WP_040041013.1 or WP_040041223.1 or WP_040041347.1

18. 3-hydroxyacyl-[acyl-carrier-protein] dehydratase (n-C12:0), EC 4.2.1.59
   (R)-3-Hydroxydodecanoyl-[acyl-carrier protein] => H2O + Trans-Dodec-2-enoyl-[acyl-carrier protein]  (cytosol)
   Genes: WP_040041253.1

19. Enoyl-[acyl-carrier-protein] reductase (NADH) (n-C12:0), EC 2.3.1.-
   H+ + NADH + Trans-Dodec-2-enoyl-[acyl-carrier protein] => Dodecanoyl-ACP (n-C12:0ACP) + NAD+  (cytosol)
   Genes: WP_040039732.1 or WP_040041795.1 or WP_094299033.1

20. 3-oxoacyl-[acyl-carrier-protein] synthase (n-C14:0), EC 2.3.1.86
   Dodecanoyl-ACP (n-C12:0ACP) + H+ + Malonyl-[acyl-carrier protein] => 3-Oxotetradecanoyl-[acyl-carrier protein] + Acyl carrier protein + CO2  (cytosol)
   Genes: WP_040041345.1 or WP_040041424.1

21. 3-oxoacyl-[acyl-carrier-protein] reductase (n-C14:0), EC 2.3.1.86
   3-Oxotetradecanoyl-[acyl-carrier protein] + H+ + NADPH <=> (R)-3-Hydroxytetradecanoyl-[acyl-carrier protein] + NADP+  (cytosol)
   Genes: WP_040040170.1 or WP_040040754.1 or WP_040041013.1 or WP_040041223.1 or WP_040041347.1

22. 3-hydroxyacyl-[acyl-carrier-protein] dehydratase (n-C14:0), EC 4.2.1.59
   (R)-3-Hydroxytetradecanoyl-[acyl-carrier protein] => H2O + Trans-Tetradec-2-enoyl-[acyl-carrier protein]  (cytosol)
   Genes: WP_040041253.1

23. Enoyl-[acyl-carrier-protein] reductase (NADH) (n-C14:0), EC 2.3.1.-
   H+ + NADH + Trans-Tetradec-2-enoyl-[acyl-carrier protein] => Myristoyl-ACP (n-C14:0ACP) + NAD+  (cytosol)
   Genes: WP_040039732.1 or WP_040041795.1 or WP_094299033.1

24. 3-oxoacyl-[acyl-carrier-protein] synthase (n-C16:0), EC 2.3.1.86
   H+ + Malonyl-[acyl-carrier protein] + Myristoyl-ACP (n-C14:0ACP) => 3-Oxohexadecanoyl-[acyl-carrier protein] + Acyl carrier protein + CO2  (cytosol)
   Genes: WP_040041345.1 or WP_040041424.1

25. 3-oxoacyl-[acyl-carrier-protein] reductase (n-C16:0), EC 2.3.1.86
   3-Oxohexadecanoyl-[acyl-carrier protein] + H+ + NADPH <=> R-3-hydroxypalmitoyl-[acyl-carrier protein] + NADP+  (cytosol)
   Genes: WP_040040170.1 or WP_040040754.1 or WP_040041013.1 or WP_040041223.1 or WP_040041347.1

26. 3-hydroxyacyl-[acyl-carrier-protein] dehydratase (n-C16:0), EC 4.2.1.59
   R-3-hydroxypalmitoyl-[acyl-carrier protein] => H2O + Trans-Hexadec-2-enoyl-[acyl-carrier protein]  (cytosol)
   Genes: WP_040041253.1

27. Enoyl-[acyl-carrier-protein] reductase (NADH) (n-C16:0), EC 1.3.1.9
   H+ + NADH + Trans-Hexadec-2-enoyl-[acyl-carrier protein] => NAD+ + Palmitoyl-ACP (n-C16:0ACP)  (cytosol)
   Genes: WP_040039732.1 or WP_040041795.1 or WP_094299033.1

28. 3-oxoacyl-[acyl-carrier-protein] synthase (n-C18:0), EC 2.3.1.41
   H+ + Malonyl-[acyl-carrier protein] + Palmitoyl-ACP (n-C16:0ACP) => 3-Oxooctadecanoyl-[acyl-carrier protein] + Acyl carrier protein + CO2  (cytosol)
   Genes: WP_040041345.1 or WP_040041424.1

29. 3-oxoacyl-[acyl-carrier-protein] reductase (n-C18:0), EC 1.1.1.100
   3-Oxooctadecanoyl-[acyl-carrier protein] + H+ + NADPH <=> (R)-3-Hydroxyoctadecanoyl-[acyl-carrier protein] + NADP+  (cytosol)
   Genes: WP_040040170.1 or WP_040040754.1 or WP_040041013.1 or WP_040041223.1 or WP_040041347.1

30. 3-hydroxyacyl-[acyl-carrier-protein] dehydratase (n-C18:0), EC 4.2.1.61
   (R)-3-Hydroxyoctadecanoyl-[acyl-carrier protein] => H2O + Trans-octadec-2-enoyl-[acyl-carrier protein]  (cytosol)
   Genes: WP_040041253.1

31. Enoyl-[acyl-carrier-protein] reductase (NADH) (n-C18:0), EC 1.3.1.9
   H+ + NADH + Trans-octadec-2-enoyl-[acyl-carrier protein] => NAD+ + Octadecanoyl-ACP (n-C18:0ACP)  (cytosol)
   Genes: WP_040039732.1 or WP_040041795.1 or WP_094299033.1

32. Enoyl-[acyl-carrier-protein] reductase (NADPH) (n-C18:0), EC 1.3.1.10
   H+ + NADPH + Trans-octadec-2-enoyl-[acyl-carrier protein] => NADP+ + Octadecanoyl-ACP (n-C18:0ACP)  (cytosol)
   Genes: WP_040039732.1 or WP_040041795.1

33. Acyl-[acyl-carrier-protein] synthetase (n-C14:0), EC 6.2.1.20
   Acyl carrier protein + ATP + Tetradecanoate (n-C14:0) => AMP + Myristoyl-ACP (n-C14:0ACP) + Diphosphate  (cytosol)
   Genes: WP_040040925.1

34. Acyl-[acyl-carrier-protein] synthetase  (n-C14:1), EC 6.2.1.20
   Acyl carrier protein + ATP + Tetradecenoate (n-C14:1) => AMP + Diphosphate + Cis-tetradec-7-enoyl-[acyl-carrier protein] (n-C14:1)  (cytosol)
   Genes: WP_040040925.1

35. 3-oxoacyl-[acyl-carrier-protein] synthase (n-C16:1), EC 2.3.1.41
   H+ + Malonyl-[acyl-carrier protein] + Cis-tetradec-7-enoyl-[acyl-carrier protein] (n-C14:1) => 3-oxo-cis-palm-9-eoyl-[acyl-carrier protein] + Acyl carrier protein + CO2  (cytosol)
   Genes: WP_040041345.1 or WP_040041424.1

36. 3-oxoacyl-[acyl-carrier-protein] reductase (n-C16:1), EC 1.1.1.100
   3-oxo-cis-palm-9-eoyl-[acyl-carrier protein] + H+ + NADPH => (R)-3-hydroxy-cis-palm-9-eoyl-[acyl-carrier protein] + NADP+  (cytosol)
   Genes: WP_040040170.1 or WP_040040754.1 or WP_040041013.1 or WP_040041223.1 or WP_040041347.1

37. 3-hydroxyacyl-[acyl-carrier-protein] dehydratase (n-C16:1), EC 4.2.1.61
   (R)-3-hydroxy-cis-palm-9-eoyl-[acyl-carrier protein] => H2O + Trans-3-cis-9-palmitoleoyl-[acyl-carrier protein]  (cytosol)
   Genes: WP_040041253.1

38. Enoyl-[acyl-carrier-protein] reductase (NADH) (n-C16:1), EC 1.3.1.9
   H+ + NADH + Trans-3-cis-9-palmitoleoyl-[acyl-carrier protein] => Cis-hexadec-9-enoyl-[acyl-carrier protein] (n-C16:1) + NAD+  (cytosol)
   Genes: WP_040039732.1 or WP_040041795.1 or WP_094299033.1

39. 3-oxoacyl-[acyl-carrier-protein] synthase (n-C18:1), EC 2.3.1.179
   H+ + Cis-hexadec-9-enoyl-[acyl-carrier protein] (n-C16:1) + Malonyl-[acyl-carrier protein] => 3-oxo-cis-vacc-11-enoyl-[acyl-carrier protein] + Acyl carrier protein + CO2  (cytosol)
   Genes: WP_040041345.1 or WP_040041424.1

40. 3-oxoacyl-[acyl-carrier-protein] reductase (n-C18:1), EC 1.1.1.100
   3-oxo-cis-vacc-11-enoyl-[acyl-carrier protein] + H+ + NADPH => (R)-3-hydroxy-cis-vacc-11-enoyl-[acyl-carrier protein] + NADP+  (cytosol)
   Genes: WP_040040170.1 or WP_040040754.1 or WP_040041013.1 or WP_040041223.1 or WP_040041347.1

41. 3-hydroxyacyl-[acyl-carrier-protein] dehydratase (n-C18:1), EC 4.2.1.61
   (R)-3-hydroxy-cis-vacc-11-enoyl-[acyl-carrier protein] => H2O + Trans-3-cis-11-vacceoyl-[acyl-carrier protein]  (cytosol)
   Genes: WP_040041253.1

42. Enoyl-[acyl-carrier-protein] reductase (NADH) (n-C18:1), EC 1.3.1.9
   H+ + NADH + Trans-3-cis-11-vacceoyl-[acyl-carrier protein] => NAD+ + Cis-octadec-11-enoyl-[acyl-carrier protein] (n-C18:1)  (cytosol)
   Genes: WP_040039732.1 or WP_040041795.1 or WP_094299033.1

43. Enoyl-[acyl-carrier-protein] reductase (NADPH) (n-C18:1), EC 1.3.1.10
   H+ + NADPH + Trans-3-cis-11-vacceoyl-[acyl-carrier protein] => NADP+ + Cis-octadec-11-enoyl-[acyl-carrier protein] (n-C18:1)  (cytosol)
   Genes: WP_040039732.1 or WP_040041795.1

44. Acyl-[acyl-carrier-protein] synthetase  (n-C16:0), EC 6.2.1.20
   Acyl carrier protein + ATP + Hexadecanoate (n-C16:0) => AMP + Palmitoyl-ACP (n-C16:0ACP) + Diphosphate  (cytosol)
   Genes: WP_040040925.1

45. Acyl-[acyl-carrier-protein] synthetase  (n-C16:1)
   Acyl carrier protein + ATP + Hexadecenoate (n-C16:1) => AMP + Cis-hexadec-9-enoyl-[acyl-carrier protein] (n-C16:1) + Diphosphate  (cytosol)
   Genes: WP_040040925.1

46. Acyl-[acyl-carrier-protein] synthetase  (n-C18:1)
   Acyl carrier protein + ATP + Octadecenoate (n-C18:1) => AMP + Cis-octadec-11-enoyl-[acyl-carrier protein] (n-C18:1) + Diphosphate  (cytosol)
   Genes: WP_040040925.1

47. Acyl-[acyl-carrier-protein] synthetase  (n-C18:0), EC 6.2.1.20
   Acyl carrier protein + ATP + Octadecanoate (n-C18:0) => AMP + Octadecanoyl-ACP (n-C18:0ACP) + Diphosphate  (cytosol)
   Genes: WP_040040925.1

48. Acyl-[acyl-carrier-protein] synthetase  (n-C12:0), EC 6.2.1.
   Acyl carrier protein + ATP + Dodecanoate (n-C12:0) => AMP + Dodecanoyl-ACP (n-C12:0ACP) + Diphosphate  (cytosol)
   Genes: WP_040040925.1

49. Acyl-[acyl-carrier-protein] synthetase  (n-C10:0), EC 6.2.1.20
   Acyl carrier protein + ATP + Decanoate (n-C10:0) => AMP + Decanoyl-ACP (n-C10:0ACP) + Diphosphate  (cytosol)
   Genes: WP_040040925.1

50. Acyl-[acyl-carrier-protein] synthetase  (n-C8:0), EC 6.2.1.
   Acyl carrier protein + ATP + Octanoate (n-C8:0) => AMP + Octanoyl-ACP (n-C8:0ACP) + Diphosphate  (cytosol)
   Genes: WP_040040925.1

51. Enoyl-[acyl-carrier-protein] reductase (NADPH) (n-C16:1), EC 1.3.1.10
   H+ + NADPH + Trans-3-cis-9-palmitoleoyl-[acyl-carrier protein] => Cis-hexadec-9-enoyl-[acyl-carrier protein] (n-C16:1) + NADP+  (cytosol)
   Genes: WP_040039732.1 or WP_040041795.1

52. Enoyl-[acyl-carrier-protein] reductase (NADPH) (n-C16:0), EC 1.3.1.10
   H+ + NADPH + Trans-Hexadec-2-enoyl-[acyl-carrier protein] => NADP+ + Palmitoyl-ACP (n-C16:0ACP)  (cytosol)
   Genes: WP_040039732.1 or WP_040041795.1

53. Enoyl-[acyl-carrier-protein] reductase (NADPH) (n-C14:0), EC 2.3.1.86
   H+ + NADPH + Trans-Tetradec-2-enoyl-[acyl-carrier protein] => Myristoyl-ACP (n-C14:0ACP) + NADP+  (cytosol)
   Genes: WP_040039732.1 or WP_040041795.1

54. Enoyl-[acyl-carrier-protein] reductase (NADPH) (n-C12:0), EC 2.3.1.86
   H+ + NADPH + Trans-Dodec-2-enoyl-[acyl-carrier protein] => Dodecanoyl-ACP (n-C12:0ACP) + NADP+  (cytosol)
   Genes: WP_040039732.1 or WP_040041795.1

55. Enoyl-[acyl-carrier-protein] reductase (NADPH) (n-C10:0), EC 2.3.1.86
   H+ + NADPH + Trans-Dec-2-enoyl-[acyl-carrier protein] => Decanoyl-ACP (n-C10:0ACP) + NADP+  (cytosol)
   Genes: WP_040039732.1 or WP_040041795.1

56. Trans-2-decenoyl-ACP isomerase
   Trans-Dec-2-enoyl-[acyl-carrier protein] <=> Cis-dec-3-enoyl-[acyl-carrier protein] (n-C10:1)  (cytosol)

57. 3-oxoacyl-[acyl-carrier-protein] synthase (n-C12:1), EC 2.3.1.41
   Cis-dec-3-enoyl-[acyl-carrier protein] (n-C10:1) + H+ + Malonyl-[acyl-carrier protein] => 3-oxo-cis-dodec-5-enoyl-[acyl-carrier protein] + Acyl carrier protein + CO2  (cytosol)
   Genes: WP_040041345.1 or WP_040041424.1

58. 3-oxoacyl-[acyl-carrier-protein] reductase (n-C12:1), EC 1.1.1.100
   3-oxo-cis-dodec-5-enoyl-[acyl-carrier protein] + H+ + NADPH => (R)-3-hydroxy-cis-dodec-5-enoyl-[acyl-carrier protein] + NADP+  (cytosol)
   Genes: WP_040040170.1 or WP_040040754.1 or WP_040041013.1 or WP_040041223.1 or WP_040041347.1

59. 3-hydroxyacyl-[acyl-carrier-protein] dehydratase (n-C12:1), EC 4.2.1.61
   (R)-3-hydroxy-cis-dodec-5-enoyl-[acyl-carrier protein] => H2O + Trans-3-cis-5-dodecenoyl-[acyl-carrier protein]  (cytosol)
   Genes: WP_040041253.1

60. Enoyl-[acyl-carrier-protein] reductase (NADH) (n-C12:1), EC 1.3.1.9
   H+ + NADH + Trans-3-cis-5-dodecenoyl-[acyl-carrier protein] => Cis-dodec-5-enoyl-[acyl-carrier protein] (n-C12:1) + NAD+  (cytosol)
   Genes: WP_040039732.1 or WP_040041795.1 or WP_094299033.1

61. 3-oxoacyl-[acyl-carrier-protein] synthase (n-C14:1), EC 2.3.1.41
   Cis-dodec-5-enoyl-[acyl-carrier protein] (n-C12:1) + H+ + Malonyl-[acyl-carrier protein] => 3-oxo-cis-myristol-7-eoyl-[acyl-carrier protein] + Acyl carrier protein + CO2  (cytosol)
   Genes: WP_040041345.1 or WP_040041424.1

62. 3-oxoacyl-[acyl-carrier-protein] reductase (n-C14:1), EC 1.1.1.100
   3-oxo-cis-myristol-7-eoyl-[acyl-carrier protein] + H+ + NADPH => (R)-3-hydroxy-cis-myristol-7-eoyl-[acyl-carrier protein] + NADP+  (cytosol)
   Genes: WP_040040170.1 or WP_040040754.1 or WP_040041013.1 or WP_040041223.1 or WP_040041347.1

63. 3-hydroxyacyl-[acyl-carrier-protein] dehydratase (n-C14:1), EC 4.2.1.61
   (R)-3-hydroxy-cis-myristol-7-eoyl-[acyl-carrier protein] => H2O + Trans-3-cis-7-myristoleoyl-[acyl-carrier protein]  (cytosol)
   Genes: WP_040041253.1

64. Enoyl-[acyl-carrier-protein] reductase (NADH) (n-C14:1), EC 1.3.1.9
   H+ + NADH + Trans-3-cis-7-myristoleoyl-[acyl-carrier protein] => NAD+ + Cis-tetradec-7-enoyl-[acyl-carrier protein] (n-C14:1)  (cytosol)
   Genes: WP_040039732.1 or WP_040041795.1 or WP_094299033.1

65. Enoyl-[acyl-carrier-protein] reductase (NADPH) (n-C14:1), EC 1.3.1.10
   H+ + NADPH + Trans-3-cis-7-myristoleoyl-[acyl-carrier protein] => NADP+ + Cis-tetradec-7-enoyl-[acyl-carrier protein] (n-C14:1)  (cytosol)
   Genes: WP_040039732.1 or WP_040041795.1

66. Enoyl-[acyl-carrier-protein] reductase (NADPH) (n-C12:1), EC 1.3.1.10
   H+ + NADPH + Trans-3-cis-5-dodecenoyl-[acyl-carrier protein] => Cis-dodec-5-enoyl-[acyl-carrier protein] (n-C12:1) + NADP+  (cytosol)
   Genes: WP_040039732.1 or WP_040041795.1

67. Enoyl-[acyl-carrier-protein] reductase (NADPH) (n-C8:0), EC 2.3.1.86
   H+ + NADPH + Trans-Oct-2-enoyl-[acyl-carrier protein] => NADP+ + Octanoyl-ACP (n-C8:0ACP)  (cytosol)
   Genes: WP_040039732.1 or WP_040041795.1

68. Enoyl-[acyl-carrier-protein] reductase (NADPH) (n-C6:0), EC 2.3.1.86
   H+ + NADPH + Trans-Hex-2-enoyl-[acyl-carrier protein] => Hexanoyl-ACP (n-C6:0ACP) + NADP+  (cytosol)
   Genes: WP_040039732.1 or WP_040041795.1

69. Enoyl-[acyl-carrier-protein] reductase (NADPH) (n-C4:0), EC 2.3.1.86
   But-2-enoyl-[acyl-carrier protein] + H+ + NADPH => Butyryl-ACP (n-C4:0ACP) + NADP+  (cytosol)
   Genes: WP_040039732.1 or WP_040041795.1

70. D-alanine-D-alanine ligase (reversible), EC 6.3.2.4
   2 D-Alanine + ATP <=> ADP + D-Alanyl-D-alanine + H+ + Phosphate  (cytosol)
   Genes: WP_040040676.1 or WP_052452392.1

71. UDP-N-acetylmuramoyl-L-alanyl-D-glutamyl-meso-2,6-diaminopimeloyl-D-alanyl-D-alanine synthetase, EC 6.3.2.10
   D-Alanyl-D-alanine + ATP + UDP-N-acetylmuramoyl-L-alanyl-D-gamma-glutamyl-meso-2,6-diaminopimelate => ADP + H+ + Phosphate + UDP-N-acetylmuramoyl-L-alanyl-D-glutamyl-meso-2,6-diaminopimeloyl-D-alanyl-D-alanine  (cytosol)
   Genes: WP_040040682.1

72. Phospho-N-acetylmuramoyl-pentapeptide-transferase (meso-2,6-diaminopimelate), EC 2.7.8.13
   Undecaprenyl phosphate + UDP-N-acetylmuramoyl-L-alanyl-D-glutamyl-meso-2,6-diaminopimeloyl-D-alanyl-D-alanine => Undecaprenyl-diphospho-N-acetylmuramoyl-L-alanyl-D-glutamyl-meso-2,6-diaminopimeloyl-D-alanyl-D-alanine + UMP  (cytosol)
   Genes: WP_040040681.1

73. UDP-N-acetylglucosamine-N-acetylmuramyl-(pentapeptide)pyrophosphoryl-undecaprenol N-acetylglucosamine transferase, EC 2.4.1.227
   UDP-N-acetyl-D-glucosamine + Undecaprenyl-diphospho-N-acetylmuramoyl-L-alanyl-D-glutamyl-meso-2,6-diaminopimeloyl-D-alanyl-D-alanine => H+ + Undecaprenyl-diphospho-N-acetylmuramoyl-(N-acetylglucosamine)-L-ala-D-glu-meso-2,6-diaminopimeloyl-D-ala-D-ala + UDP  (cytosol)
   Genes: WP_040040678.1 or WP_084199131.1

74. Fatty-acid-CoA ligase (decanoate transport via vectoral Co-A coupling)
   ATP [cytosol] + CoA [cytosol] + Decanoate (n-C10:0) [periplasm] + H+ [periplasm] => AMP [cytosol] + Decanoyl-CoA (n-C10:0CoA) [cytosol] + H+ [cytosol] + Diphosphate [cytosol]
   Genes: WP_040039055.1 or WP_040039674.1 or WP_040039977.1 or WP_040041174.1 or WP_040041545.1 or WP_040041891.1 or WP_052452204.1

75. Fatty-acid-CoA thioesterase (decanoate), EC 3.1.2.2
   Decanoyl-CoA (n-C10:0CoA) + H2O => CoA + Decanoate (n-C10:0) + H+  (cytosol)
   Genes: WP_040041433.1

76. Fatty-acid-CoA ligase (dodecanoate transport via vectoral Co-A coupling)
   ATP [cytosol] + CoA [cytosol] + Dodecanoate (n-C12:0) [periplasm] + H+ [periplasm] => AMP [cytosol] + Dodecanoyl-CoA (n-C12:0CoA) [cytosol] + H+ [cytosol] + Diphosphate [cytosol]
   Genes: WP_040039055.1 or WP_040039674.1 or WP_040039977.1 or WP_040041174.1 or WP_040041545.1 or WP_040041891.1 or WP_052452204.1

77. Fatty-acid-CoA thioesterase (dodecanoate), EC 3.1.2.2
   Dodecanoyl-CoA (n-C12:0CoA) + H2O => CoA + Dodecanoate (n-C12:0) + H+  (cytosol)
   Genes: WP_040041433.1

78. Fatty-acid-CoA ligase (tetradecanoate transport via vectoral Co-A coupling)
   ATP [cytosol] + CoA [cytosol] + H+ [periplasm] + Tetradecanoate (n-C14:0) [periplasm] => AMP [cytosol] + H+ [cytosol] + Diphosphate [cytosol] + Tetradecanoyl-CoA (n-C14:0CoA) [cytosol]
   Genes: WP_040039055.1 or WP_040039674.1 or WP_040039977.1 or WP_040041174.1 or WP_040041545.1 or WP_040041891.1 or WP_052452204.1

79. Fatty-acid-CoA thioesterase (tetradecanoate), EC 3.1.2.2
   H2O + Tetradecanoyl-CoA (n-C14:0CoA) => CoA + H+ + Tetradecanoate (n-C14:0)  (cytosol)
   Genes: WP_040039979.1 or WP_040041433.1

80. Fatty-acid-CoA ligase (tetradecenoate transport via vectoral Co-A coupling)
   ATP [cytosol] + CoA [cytosol] + H+ [periplasm] + Tetradecenoate (n-C14:1) [periplasm] => AMP [cytosol] + H+ [cytosol] + Diphosphate [cytosol] + Tetradecenoyl-CoA (n-C14:1CoA) [cytosol]
   Genes: WP_040039055.1 or WP_040039977.1 or WP_040041174.1 or WP_040041545.1

81. Fatty-acid-CoA thioesterase (tetradecenoate)
   H2O + Tetradecenoyl-CoA (n-C14:1CoA) => CoA + H+ + Tetradecenoate (n-C14:1)  (cytosol)
   Genes: WP_040041433.1

82. Fatty-acid-CoA ligase (hexadecanoate transport via vectoral Co-A coupling)
   ATP [cytosol] + CoA [cytosol] + H+ [periplasm] + Hexadecanoate (n-C16:0) [periplasm] => AMP [cytosol] + H+ [cytosol] + Palmitoyl-CoA (n-C16:0CoA) [cytosol] + Diphosphate [cytosol]
   Genes: WP_040039055.1 or WP_040039674.1 or WP_040039977.1 or WP_040041174.1 or WP_040041545.1 or WP_040041891.1 or WP_052452204.1

83. Fatty-acid-CoA thioesterase (hexadecanoate), EC 3.1.2.22
   H2O + Palmitoyl-CoA (n-C16:0CoA) => CoA + H+ + Hexadecanoate (n-C16:0)  (cytosol)
   Genes: WP_040039979.1 or WP_040041433.1

84. Fatty-acid-CoA ligase (hexadecenoate transport via vectoral Co-A coupling)
   ATP [cytosol] + CoA [cytosol] + H+ [periplasm] + Hexadecenoate (n-C16:1) [periplasm] => AMP [cytosol] + H+ [cytosol] + Hexadecenoyl-CoA (n-C16:1CoA) [cytosol] + Diphosphate [cytosol]
   Genes: WP_040039055.1 or WP_040039977.1 or WP_040041174.1 or WP_040041545.1

85. Fatty-acid-CoA thioesterase (hexadecenoate)
   H2O + Hexadecenoyl-CoA (n-C16:1CoA) => CoA + H+ + Hexadecenoate (n-C16:1)  (cytosol)
   Genes: WP_040039979.1 or WP_040041433.1

86. Fatty-acid-CoA ligase (octadecanoate transport via vectoral Co-A coupling)
   ATP [cytosol] + CoA [cytosol] + H+ [periplasm] + Octadecanoate (n-C18:0) [periplasm] => AMP [cytosol] + H+ [cytosol] + Diphosphate [cytosol] + Stearoyl-CoA (n-C18:0CoA) [cytosol]
   Genes: WP_040039055.1 or WP_040039977.1 or WP_040041174.1 or WP_040041545.1

87. Fatty-acid-CoA thioesterase (octadecanoate), EC 3.1.2.2
   H2O + Stearoyl-CoA (n-C18:0CoA) => CoA + H+ + Octadecanoate (n-C18:0)  (cytosol)
   Genes: WP_040041433.1

88. Fatty-acid-CoA ligase (octadecenoate transport via vectoral Co-A coupling)
   ATP [cytosol] + CoA [cytosol] + H+ [periplasm] + Octadecenoate (n-C18:1) [periplasm] => AMP [cytosol] + H+ [cytosol] + Octadecenoyl-CoA (n-C18:1CoA) [cytosol] + Diphosphate [cytosol]
   Genes: WP_040039055.1 or WP_040039977.1 or WP_040041174.1 or WP_040041545.1

89. Fatty-acid-CoA thioesterase (octadecenoate)
   H2O + Octadecenoyl-CoA (n-C18:1CoA) => CoA + H+ + Octadecenoate (n-C18:1)  (cytosol)
   Genes: WP_040041433.1

90. Fatty-acid-CoA ligase (hexanoate transport via vectoral Co-A coupling)
   ATP [cytosol] + CoA [cytosol] + H+ [periplasm] + Hexanoate (n-C6:0) [periplasm] => AMP [cytosol] + H+ [cytosol] + Hexanoyl-CoA (n-C6:0CoA) [cytosol] + Diphosphate [cytosol]
   Genes: WP_040039055.1 or WP_040039674.1 or WP_040039977.1 or WP_040041174.1 or WP_040041545.1 or WP_040041891.1 or WP_052452204.1

91. Fatty-acid-CoA thioesterase (hexanoate)
   H2O + Hexanoyl-CoA (n-C6:0CoA) => CoA + H+ + Hexanoate (n-C6:0)  (cytosol)
   Genes: WP_040041433.1

92. Fatty-acid-CoA ligase (octanoate transport via vectoral Co-A coupling)
   ATP [cytosol] + CoA [cytosol] + H+ [periplasm] + Octanoate (n-C8:0) [periplasm] => AMP [cytosol] + H+ [cytosol] + Octanoyl-CoA (n-C8:0CoA) [cytosol] + Diphosphate [cytosol]
   Genes: WP_040039055.1 or WP_040039674.1 or WP_040039977.1 or WP_040041174.1 or WP_040041545.1 or WP_040041891.1 or WP_052452204.1

93. Fatty-acid-CoA thioesterase (octanoate)
   H2O + Octanoyl-CoA (n-C8:0CoA) => CoA + H+ + Octanoate (n-C8:0)  (cytosol)
   Genes: WP_040041433.1

94. Glucosamine-1-phosphate N-acetyltransferase, EC 2.3.1.157
   Acetyl-CoA + D-Glucosamine 1-phosphate => N-Acetyl-D-glucosamine 1-phosphate + CoA + H+  (cytosol)
   Genes: WP_040039159.1 or WP_040040078.1

95. UDP-N-acetylglucosamine diphosphorylase, EC 2.7.7.23
   N-Acetyl-D-glucosamine 1-phosphate + H+ + UTP => Diphosphate + UDP-N-acetyl-D-glucosamine  (cytosol)
   Genes: WP_040039159.1 or WP_040040078.1

96. UDP-N-acetylglucosamine 1-carboxyvinyltransferase, EC 2.5.1.7
   Phosphoenolpyruvate + UDP-N-acetyl-D-glucosamine => Phosphate + UDP-N-acetyl-3-O-(1-carboxyvinyl)-D-glucosamine  (cytosol)
   Genes: WP_040039251.1

97. UDP-N-acetylenolpyruvoylglucosamine reductase, EC 1.3.1.98
   H+ + NADPH + UDP-N-acetyl-3-O-(1-carboxyvinyl)-D-glucosamine => NADP+ + UDP-N-acetylmuramate  (cytosol)
   Genes: WP_040039554.1

98. UDP-N-acetylmuramoyl-L-alanine synthetase, EC 6.3.2.8
   L-Alanine + ATP + UDP-N-acetylmuramate => ADP + H+ + Phosphate + UDP-N-acetylmuramoyl-L-alanine  (cytosol)
   Genes: WP_040040677.1

99. UDP-N-acetylmuramoyl-L-alanyl-D-glutamate synthetase, EC 6.3.2.9
   ATP + D-Glutamate + UDP-N-acetylmuramoyl-L-alanine => ADP + H+ + Phosphate + UDP-N-acetylmuramoyl-L-alanyl-D-glutamate  (cytosol)
   Genes: WP_040040680.1

100. UDP-N-acetylmuramoyl-L-alanyl-D-glutamyl-meso-2,6-diaminopimelate synthetase, EC 6.3.2.13
   Meso-2,6-Diaminoheptanedioate + ATP + UDP-N-acetylmuramoyl-L-alanyl-D-glutamate => ADP + H+ + Phosphate + UDP-N-acetylmuramoyl-L-alanyl-D-gamma-glutamyl-meso-2,6-diaminopimelate  (cytosol)
   Genes: WP_040040683.1

101. Alpha-D-glucose cytidylyltransferase, EC 2.7.7.33
   CTP + D-Glucose 1-phosphate + H+ <=> Diphosphate + CDP-glucose  (cytosol)
   Genes: WP_040040223.1

102. CDP glucose 4 6 dehydratase, EC 4.2.1.45
   CDP-glucose => H2O + CDP-4-dehydro-6-deoxy-D-glucose  (cytosol)

103. CDP 4 dehydro 6 deoxyglucose reductase
   H+ + NADH + CDP-4-dehydro-6-deoxy-D-glucose => H2O + NAD+ + CDP-4-dehydro-3-6-dideoxy-D-glucose  (cytosol)

104. CDP abequose synthase
   H+ + NADH + CDP-4-dehydro-3-6-dideoxy-D-glucose => NAD+ + CDP-abequose  (cytosol)

105. Abequosyl transferase
   CDP-abequose + Undecaprenyl diphosphate galactose-rhamnose-mannose => CDP + H+ + Undecaprenyl diphosphate galactose-rhamnose-mannose-abequose  (cytosol)

106. O-antigen Acetyl-Transferase
   Acetyl-CoA + Undecaprenyl diphosphate galactose-rhamnose-mannose-abequose => CoA + Undecaprenyl diphosphate galactose-rhamnose-mannose-abequose-acetyl  (cytosol)

107. Glucose-1-phosphate thymidylyltransferase, EC 2.7.7.24
   DTTP + D-Glucose 1-phosphate + H+ => DTDPglucose + Diphosphate  (cytosol)
   Genes: WP_040038482.1 or WP_040040223.1

108. DTDPglucose 4,6-dehydratase, EC 4.2.1.46
   DTDPglucose => DTDP-4-dehydro-6-deoxy-D-glucose + H2O  (cytosol)
   Genes: WP_040038484.1 or WP_040040224.1

109. DTDP-4-dehydrorhamnose 3,5-epimerase, EC 5.1.3.13
   DTDP-4-dehydro-6-deoxy-D-glucose => DTDP-4-dehydro-6-deoxy-L-mannose  (cytosol)
   Genes: WP_040038481.1 or WP_040040225.1

110. DTDP-4-dehydrorhamnose reductase, EC 1.1.1.133
   DTDP-4-dehydro-6-deoxy-L-mannose + H+ + NADPH => DTDP-L-rhamnose + NADP+  (cytosol)
   Genes: WP_040038483.1

111. Rhamnosyl transferase
   DTDP-L-rhamnose + Undecaprenyl diphosphate galactose => DTDP + H+ + Undecaprenyl diphosphate galactose-rhamnose  (cytosol)

112. Mannosyl transferase
   GDP-D-mannose + Undecaprenyl diphosphate galactose-rhamnose => GDP + H+ + Undecaprenyl diphosphate galactose-rhamnose-mannose  (cytosol)

113. UTP-glucose-1-phosphate uridylyltransferase (irreversible), EC 2.7.7.9
   D-Glucose 1-phosphate + H+ + UTP => Diphosphate + UDPglucose  (cytosol)
   Genes: WP_040040172.1 or WP_084200043.1

114. UDPglucose 6-dehydrogenase, EC 1.1.1.22
   H2O + 2 NAD+ + UDPglucose => 3 H+ + 2 NADH + UDP-D-glucuronate  (cytosol)
   Genes: WP_040039352.1 or WP_040041518.1

115. Glutamine-fructose-6-phosphate transaminase, EC 2.6.1.16
   D-Fructose 6-phosphate + L-Glutamine => D-Glucosamine 6-phosphate + L-Glutamate  (cytosol)
   Genes: WP_040039158.1

116. Phosphoglucosamine mutase, EC 5.4.2.10
   D-Glucosamine 1-phosphate <=> D-Glucosamine 6-phosphate  (cytosol)
   Genes: WP_040040907.1

117. Glutamate racemase, EC 5.1.1.3
   D-Glutamate <=> L-Glutamate  (cytosol)
   Genes: WP_040040213.1

118. Mannose-1-phosphate guanylyltransferase (GDP), EC 2.7.7.22
   GDP + H+ + D-Mannose 1-phosphate => GDP-D-mannose + Phosphate  (cytosol)
   Genes: WP_040038479.1 or WP_040042422.1

119. GDP-mannose mannosyl hydrolase
   GDP-D-mannose + H2O => GDP + H+ + D-Mannose  (cytosol)
   Genes: WP_040039819.1

120. Myo-inositol 1-phosphatase, EC 3.1.3.25
   H2O + 1D-myo-Inositol 1-phosphate => Myo-Inositol + Phosphate  (cytosol)
   Genes: WP_040039658.1

121. Undecaprenyl-diphosphatase
   H2O + Undecaprenyl diphosphate => H+ + Phosphate + Undecaprenyl phosphate  (cytosol)
   Genes: WP_040040531.1

122. Undecaprenol-phosphate galactosephosphotransferase
   2 H+ + Undecaprenyl phosphate + UDPgalactose => UMP + Undecaprenyl diphosphate galactose  (cytosol)